EMBL GEMs Paenibacillus antarcticus CECT 5836: Nucleotide Salvage Pathway
Organism: Paenibacillus antarcticus CECT 5836
97 reactions and 53 genes.
The model file names no subsystems; reactions are grouped by the subsystem or pathway that their identifiers have in BiGG, VMH, KEGG or MetaCyc, so a group may be only a fragment of its pathway.

1. 2',3'-cyclic-nucleotide phosphodiesterase (UMP) (periplasm), EC 3.1.4.16
   2',3'-Cyclic UMP + H2O => 3'-UMP + H+  (periplasm)
   Genes: WP_068646643.1

2. 3'-nucleotidase (UMP) (periplasm), EC 3.1.3.6
   3'-UMP + H2O => Phosphate + Uridine  (periplasm)
   Genes: WP_068646643.1

3. 2',3'-cyclic-nucleotide phosphodiesterase (CMP) (periplasm), EC 3.1.4.16
   2',3'-Cyclic CMP + H2O => 3'-cmp + H+  (periplasm)
   Genes: WP_068646643.1

4. 3'-nucleotidase (CMP) (periplasm), EC 3.1.3.6
   3'-cmp + H2O => Cytidine + Phosphate  (periplasm)
   Genes: WP_068646643.1

5. 2',3'-cyclic-nucleotide phosphodiesterase (AMP) (periplasm), EC 3.1.4.16
   2',3'-Cyclic AMP + H2O => 3'-AMP + H+  (periplasm)
   Genes: WP_068646643.1

6. 3'-nucleotidase (AMP) (periplasm), EC 3.1.3.6
   3'-AMP + H2O => Adenosine + Phosphate  (periplasm)
   Genes: WP_068646643.1

7. 2',3'-cyclic-nucleotide phosphodiesterase (GMP) (periplasm), EC 3.1.4.16
   2',3'-Cyclic GMP + H2O => 3'-GMP + H+  (periplasm)
   Genes: WP_068646643.1

8. 3'-nucleotidase (GMP) (periplasm), EC 3.1.3.6
   3'-GMP + H2O => Guanosine + Phosphate  (periplasm)
   Genes: WP_068646643.1

9. Adenylate kinase, EC 2.7.4.3
   AMP + ATP <=> 2 ADP  (cytosol)
   Genes: WP_068650934.1

10. Adenylate cyclase, EC 4.6.1.1
   ATP => CAMP + Diphosphate  (cytosol)
   Genes: WP_068645996.1 or WP_068647858.1

11. 3',5'-cyclic-nucleotide phosphodiesterase, EC 3.1.4.53
   CAMP + H2O => AMP + H+  (cytosol)
   Genes: WP_068649864.1

12. ATP amine hydrolysis (spontaneous), EC 3.5.4.18
   ATP + H+ + H2O => ITP + Ammonium  (cytosol)
   Genes: none (spontaneous)

13. Nucleoside-triphosphatase (ITP), EC 3.6.1.5
   H2O + ITP => H+ + IDP + Phosphate  (cytosol)
   Genes: WP_068649322.1

14. Nucleoside triphosphate pyrophosphorylase (itp), EC 3.6.1.8
   H2O + ITP => H+ + IMP + Diphosphate  (cytosol)
   Genes: WP_068645768.1 or WP_068651613.1

15. Cytosine deaminase, EC 3.5.4.1
   Cytosine + H+ + H2O => Ammonium + Uracil  (cytosol)
   Genes: WP_068647039.1 or WP_068648578.1

16. Deoxyuridine phosphorylase, EC 2.4.2.4
   Deoxyuridine + Phosphate <=> 2-Deoxy-D-ribose 1-phosphate + Uracil  (cytosol)
   Genes: WP_068647751.1 or WP_068649103.1 or WP_068652148.1

17. Purine-nucleoside phosphorylase (Deoxyadenosine), EC 2.4.2.1
   Deoxyadenosine + Phosphate <=> 2-Deoxy-D-ribose 1-phosphate + Adenine  (cytosol)
   Genes: WP_068647751.1 or WP_068649105.1 or WP_068652148.1

18. Purine-nucleoside phosphorylase (Deoxyguanosine), EC 2.4.2.4
   Deoxyguanosine + Phosphate <=> 2-Deoxy-D-ribose 1-phosphate + Guanine  (cytosol)
   Genes: WP_068647751.1 or WP_068649105.1

19. Purine-nucleoside phosphorylase (Deoxyinosine), EC 2.4.2.4
   Deoxyinosine + Phosphate <=> 2-Deoxy-D-ribose 1-phosphate + Hypoxanthine  (cytosol)
   Genes: WP_068647751.1 or WP_068649105.1

20. Thymidine phosphorylase, EC 2.4.2.4
   Phosphate + Thymidine <=> 2-Deoxy-D-ribose 1-phosphate + Thymine  (cytosol)
   Genes: WP_068649103.1

21. Hypoxanthine phosphoribosyltransferase (Hypoxanthine), EC 2.4.2.8
   Hypoxanthine + 5-Phospho-alpha-D-ribose 1-diphosphate => IMP + Diphosphate  (cytosol)
   Genes: WP_068592304.1

22. Purine-nucleoside phosphorylase (Inosine), EC 2.4.2.15
   Inosine + Phosphate <=> Hypoxanthine + Alpha-D-Ribose 1-phosphate  (cytosol)
   Genes: WP_068647751.1 or WP_068649105.1

23. Purine-nucleoside phosphorylase (Adenosine), EC 2.4.2.1
   Adenosine + Phosphate <=> Adenine + Alpha-D-Ribose 1-phosphate  (cytosol)
   Genes: WP_068647751.1 or WP_068649105.1 or WP_068652148.1

24. Adenine deaminase, EC 3.5.4.2
   Adenine + H+ + H2O => Hypoxanthine + Ammonium  (cytosol)
   Genes: WP_068648451.1

25. Adenine phosphoribosyltransferase, EC 2.4.2.8
   Adenine + 5-Phospho-alpha-D-ribose 1-diphosphate => AMP + Diphosphate  (cytosol)
   Genes: WP_068652931.1

26. Purine-nucleoside phosphorylase (Guanosine), EC 2.4.2.15
   Guanosine + Phosphate <=> Guanine + Alpha-D-Ribose 1-phosphate  (cytosol)
   Genes: WP_068647751.1 or WP_068649105.1

27. Guanine phosphoribosyltransferase, EC 2.4.2.8
   Guanine + 5-Phospho-alpha-D-ribose 1-diphosphate => GMP + Diphosphate  (cytosol)
   Genes: WP_068592304.1 or WP_068652931.1

28. Guanylate kinase (GMP:ATP), EC 2.7.4.8
   ATP + GMP <=> ADP + GDP  (cytosol)
   Genes: WP_068647579.1 or WP_068649632.1

29. 5'-nucleotidase (GMP), EC 3.1.3.5
   GMP + H2O => Guanosine + Phosphate  (cytosol)
   Genes: WP_068646643.1

30. Purine-nucleoside phosphorylase (Xanthosine), EC 2.4.2.1
   Phosphate + Xanthosine <=> Alpha-D-Ribose 1-phosphate + Xanthine  (cytosol)
   Genes: WP_068647751.1 or WP_068649105.1

31. Pyrimidine-nucleoside phosphorylase (uracil), EC 2.4.2.3
   Phosphate + Uridine <=> Alpha-D-Ribose 1-phosphate + Uracil  (cytosol)
   Genes: WP_068646649.1 or WP_068649103.1

32. Uracil phosphoribosyltransferase, EC 2.4.2.9
   5-Phospho-alpha-D-ribose 1-diphosphate + Uracil => Diphosphate + UMP  (cytosol)
   Genes: WP_068647314.1 or WP_068649586.1

33. 5'-nucleotidase (UMP), EC 3.1.3.5
   H2O + UMP => Phosphate + Uridine  (cytosol)
   Genes: WP_068646643.1 or WP_068650311.1 or WP_068652178.1 or WP_068652858.1

34. Uridine kinase  ATPUridine, EC 2.7.1.48
   ATP + Uridine => ADP + H+ + UMP  (cytosol)
   Genes: WP_068650788.1

35. UMP kinase, EC 2.7.4.4
   ATP + UMP <=> ADP + UDP  (cytosol)
   Genes: WP_068534625.1 or WP_068648973.1

36. Uridine kinase (GTP:Uridine), EC 2.7.1.48
   GTP + Uridine => GDP + H+ + UMP  (cytosol)
   Genes: WP_068650788.1

37. Xanthine phosphoribosyltransferase, EC 2.4.2.8
   5-Phospho-alpha-D-ribose 1-diphosphate + Xanthine => Diphosphate + Xanthosine 5'-phosphate  (cytosol)
   Genes: WP_068649974.1

38. 5'-nucleotidase (XMP), EC 3.1.3.5
   H2O + Xanthosine 5'-phosphate => Phosphate + Xanthosine  (cytosol)
   Genes: WP_068646643.1

39. Xanthosine hydrolase, EC 3.2.2.1
   H2O + Xanthosine => D-Ribose + Xanthine  (cytosol)
   Genes: WP_068647208.1

40. Cytidylate kinase (CMP), EC 2.7.4.25
   ATP + CMP <=> ADP + CDP  (cytosol)
   Genes: WP_068648973.1

41. Nucleoside-diphosphate kinase (ATP:CDP), EC 2.7.4.6
   ATP + CDP <=> ADP + CTP  (cytosol)
   Genes: WP_068648935.1

42. Nucleoside-triphosphatase (CTP), EC 3.6.1.5
   CTP + H2O => CDP + H+ + Phosphate  (cytosol)
   Genes: WP_068649322.1

43. Ribonucleoside-diphosphate reductase (CDP), EC 1.17.4.1
   CDP + Reduced thioredoxin => DCDP + H2O + Oxidized thioredoxin  (cytosol)
   Genes: WP_068583151.1 or WP_068651376.1 or (WP_068591977.1 and WP_068649908.1)

44. Cytidylate kinase (dCMP), EC 2.7.4.25
   ATP + DCMP <=> ADP + DCDP  (cytosol)
   Genes: WP_068648973.1

45. Nucleoside-diphosphate kinase (ATP:dCDP), EC 2.7.4.6
   ATP + DCDP <=> ADP + DCTP  (cytosol)
   Genes: WP_068648935.1

46. Nucleoside triphosphate pyrophosphorylase (dctp), EC 3.6.1.65
   DCTP + H2O => DCMP + H+ + Diphosphate  (cytosol)
   Genes: WP_068651613.1

47. 5'-nucleotidase (dCMP), EC 3.1.3.89
   DCMP + H2O => Deoxycytidine + Phosphate  (cytosol)
   Genes: WP_068646643.1

48. Deoxycytidine deaminase, EC 3.5.4.5
   Deoxycytidine + H+ + H2O => Deoxyuridine + Ammonium  (cytosol)
   Genes: WP_068651929.1

49. Deoxyuridine kinase (ATP:Deoxyuridine), EC 2.7.1.21
   ATP + Deoxyuridine => ADP + DUMP + H+  (cytosol)
   Genes: WP_068649136.1

50. 5'-nucleotidase (dUMP), EC 3.1.3.89
   DUMP + H2O => Deoxyuridine + Phosphate  (cytosol)
   Genes: WP_068646643.1 or WP_068650311.1 or WP_068652178.1 or WP_068652858.1

51. Thymidylate synthase, EC 2.1.1.45
   DUMP + 5,10-Methylenetetrahydrofolate => 7,8-Dihydrofolate + DTMP  (cytosol)
   Genes: WP_068652824.1

52. DTMP kinase, EC 2.7.4.9
   ATP + DTMP <=> ADP + DTDP  (cytosol)
   Genes: WP_068648124.1

53. Nucleoside-diphosphate kinase (ATP:dTDP), EC 2.7.4.6
   ATP + DTDP <=> ADP + DTTP  (cytosol)
   Genes: WP_068648935.1

54. Nucleoside triphosphate pyrophosphorylase (dttp), EC 3.6.1.19
   DTTP + H2O => DTMP + H+ + Diphosphate  (cytosol)
   Genes: WP_068651613.1

55. 5'-nucleotidase (dTMP), EC 3.1.3.89
   DTMP + H2O => Phosphate + Thymidine  (cytosol)
   Genes: WP_068646643.1 or WP_068650311.1 or WP_068652178.1 or WP_068652858.1

56. Thymidine kinase (ATP:thymidine), EC 2.7.1.21
   ATP + Thymidine => ADP + DTMP + H+  (cytosol)
   Genes: WP_068649136.1

57. Uridylate kinase (dUMP), EC 2.7.4.9
   ATP + DUMP <=> ADP + DUDP  (cytosol)
   Genes: WP_068534625.1 or WP_068648124.1 or WP_068648973.1

58. Nucleoside-diphosphate kinase (ATP:dUDP), EC 2.7.4.6
   ATP + DUDP <=> ADP + DUTP  (cytosol)
   Genes: WP_068648935.1

59. DUTP diphosphatase, EC 3.6.1.23
   DUTP + H2O => DUMP + H+ + Diphosphate  (cytosol)
   Genes: WP_068650589.1

60. Nucleoside triphosphate pyrophosphorylase (ctp), EC 3.6.1.8
   CTP + H2O => CMP + H+ + Diphosphate  (cytosol)
   Genes: WP_068651613.1

61. Ribonucleoside triphosphate reductase  CTP, EC 1.17.4.2
   CTP + Reduced thioredoxin => DCTP + H2O + Oxidized thioredoxin  (cytosol)
   Genes: WP_068590801.1 or WP_084402810.1

62. Diguanylate cyclase
   2 GTP => 2 Diphosphate + Cyclic diguanosine monophosphate  (cytosol)
   Genes: WP_068647222.1 or WP_068647797.1 or WP_068647956.1 or WP_068649365.1 or WP_068650757.1 or WP_068651223.1 or WP_068652884.1

63. GTP amine hydrolysis (spontaneous)
   GTP + H+ + H2O => Ammonium + XTP  (cytosol)
   Genes: none (spontaneous)

64. Nucleoside triphosphate pyrophosphorylase (xtp), EC 3.6.1.66
   H2O + XTP => H+ + Diphosphate + Xanthosine 5'-phosphate  (cytosol)
   Genes: WP_068645768.1

65. Inosine hydrolase, EC 3.2.2.8
   H2O + Inosine => Hypoxanthine + D-Ribose  (cytosol)
   Genes: WP_068647208.1

66. Linear diguanylate phosphodiesterase
   H2O + 5-Phosphoguanylyl(3->5)guanosine => 2 GMP + H+  (cytosol)

67. Nucleoside-diphosphate kinase (ATP:GDP), EC 2.7.4.6
   ATP + GDP <=> ADP + GTP  (cytosol)
   Genes: WP_068648935.1

68. Nucleoside-diphosphate kinase (ATP:UDP), EC 2.7.4.6
   ATP + UDP <=> ADP + UTP  (cytosol)
   Genes: WP_068648935.1

69. Nucleoside triphosphate pyrophosphorylase (utp), EC 3.6.1.8
   H2O + UTP => H+ + Diphosphate + UMP  (cytosol)
   Genes: WP_068651613.1

70. Ribonucleoside triphosphate reductase  UTP, EC 1.17.4.2
   Reduced thioredoxin + UTP => DUTP + H2O + Oxidized thioredoxin  (cytosol)
   Genes: WP_068590801.1 or WP_084402810.1

71. Nicotinate-nucleotide adenylyltransferase, EC 2.7.7.18
   ATP + H+ + Nicotinate D-ribonucleotide <=> Deamino-NAD+ + Diphosphate  (cytosol)
   Genes: WP_068651821.1

72. 5'-nucleotidase (CMP), EC 3.1.3.91
   CMP + H2O => Cytidine + Phosphate  (cytosol)
   Genes: WP_068646643.1

73. Cytidine deaminase, EC 3.5.4.5
   Cytidine + H+ + H2O => Ammonium + Uridine  (cytosol)
   Genes: WP_068651929.1

74. ATP:cytidine 5'-phosphotransferase, EC 2.7.1.48
   ATP + Cytidine => ADP + CMP + H+  (cytosol)
   Genes: WP_068650788.1

75. Cytidine kinase (GTP), EC 2.7.1.48
   Cytidine + GTP => CMP + GDP + H+  (cytosol)
   Genes: WP_068650788.1

76. 5'-nucleotidase (AMP), EC 3.1.3.5
   AMP + H2O => Adenosine + Phosphate  (cytosol)
   Genes: WP_068646643.1

77. Nucleoside-triphosphatase (GTP), EC 3.6.5.6
   GTP + H2O => GDP + H+ + Phosphate  (cytosol)
   Genes: WP_068649322.1

78. Nucleoside triphosphate pyrophosphorylase (gtp), EC 3.6.1.8
   GTP + H2O => GMP + H+ + Diphosphate  (cytosol)
   Genes: WP_068651613.1

79. Nucleoside triphosphate pyrophosphorylase (atp), EC 3.6.1.8
   ATP + H2O => AMP + H+ + Diphosphate  (cytosol)
   Genes: WP_068651613.1

80. Nucleoside triphosphate tripolyhydrolase
   GTP + H2O => Guanosine + Inorganic triphosphate  (cytosol)
   Genes: WP_068646237.1

81. Ribonucleoside-diphosphate reductase (ADP), EC 1.17.4.1
   ADP + Reduced thioredoxin => DADP + H2O + Oxidized thioredoxin  (cytosol)
   Genes: WP_068583151.1 or WP_068651376.1 or (WP_068591977.1 and WP_068649908.1)

82. Deoxyadenylate kinase, EC 2.7.4.3
   ATP + DAMP <=> ADP + DADP  (cytosol)
   Genes: WP_068648874.1 or WP_068650934.1

83. Nucleoside-diphosphate kinase (ATP:dADP), EC 2.7.4.6
   ATP + DADP <=> ADP + DATP  (cytosol)
   Genes: WP_068648935.1

84. DATP amine hydrolysis (spontaneous)
   DATP + H+ + H2O => DITP + Ammonium  (cytosol)
   Genes: none (spontaneous)

85. Nucleoside triphosphate pyrophosphorylase (ditp), EC 3.6.1.66
   DITP + H2O => DIMP + H+ + Diphosphate  (cytosol)
   Genes: WP_068645768.1 or WP_068651613.1

86. 5'-nucleotidase (dIMP)
   DIMP + H2O => Deoxyinosine + Phosphate  (cytosol)

87. Nucleoside triphosphate pyrophosphorylase (datp), EC 3.6.1.19
   DATP + H2O => DAMP + H+ + Diphosphate  (cytosol)
   Genes: WP_068651613.1

88. 5'-nucleotidase (dAMP), EC 3.1.3.89
   DAMP + H2O => Deoxyadenosine + Phosphate  (cytosol)
   Genes: WP_068646643.1

89. Ribonucleoside-diphosphate reductase (GDP), EC 1.17.4.1
   GDP + Reduced thioredoxin => DGDP + H2O + Oxidized thioredoxin  (cytosol)
   Genes: WP_068583151.1 or WP_068651376.1 or (WP_068591977.1 and WP_068649908.1)

90. Deoxyguanylate kinase (dGMP:ATP), EC 2.7.4.8
   ATP + DGMP <=> ADP + DGDP  (cytosol)
   Genes: WP_068647579.1 or WP_068649632.1

91. Nucleoside-diphosphate kinase (ATP:dGDP), EC 2.7.4.6
   ATP + DGDP <=> ADP + DGTP  (cytosol)
   Genes: WP_068648935.1

92. Nucleoside triphosphate pyrophosphorylase (dgtp), EC 3.6.1.19
   DGTP + H2O => DGMP + H+ + Diphosphate  (cytosol)
   Genes: WP_068651613.1

93. 5'-nucleotidase (dGMP), EC 3.1.3.89
   DGMP + H2O => Deoxyguanosine + Phosphate  (cytosol)
   Genes: WP_068646643.1

94. Nucleoside triphosphate tripolyhydrolase, EC 3.1.5.1
   DGTP + H2O => Deoxyguanosine + Inorganic triphosphate  (cytosol)
   Genes: WP_068646237.1 or WP_068647577.1

95. Ribonucleoside-diphosphate reductase (UDP), EC 1.17.4.1
   Reduced thioredoxin + UDP => DUDP + H2O + Oxidized thioredoxin  (cytosol)
   Genes: WP_068583151.1 or WP_068651376.1 or (WP_068591977.1 and WP_068649908.1)

96. Ribonucleoside triphosphate reductase  ATP, EC 1.17.4.2
   ATP + Reduced thioredoxin => DATP + H2O + Oxidized thioredoxin  (cytosol)
   Genes: WP_068590801.1 or WP_084402810.1

97. Ribonucleoside triphosphate reductase  GTP, EC 1.17.4.2
   GTP + Reduced thioredoxin => DGTP + H2O + Oxidized thioredoxin  (cytosol)
   Genes: WP_068590801.1 or WP_084402810.1

Genes: WP_068646643.1, WP_068648451.1, WP_068650934.1, WP_068645996.1, WP_068647858.1, WP_068652931.1, WP_068647039.1, WP_068648578.1, WP_068651929.1, WP_068650788.1, WP_068648973.1, WP_068648874.1, WP_068647579.1, WP_068649632.1, WP_068647222.1, WP_068647797.1, WP_068647956.1, WP_068649365.1, WP_068650757.1, WP_068651223.1, WP_068652884.1, WP_068648124.1, WP_068649136.1, WP_068647751.1, WP_068649103.1, WP_068652148.1, WP_068650589.1, WP_068592304.1, WP_068647208.1, WP_068648935.1, WP_068651821.1, WP_068650311.1, WP_068652178.1, WP_068652858.1, WP_068649322.1, WP_068651613.1, WP_068645768.1, WP_068646237.1, WP_068647577.1, WP_068649864.1, WP_068649105.1, WP_068646649.1, WP_068583151.1, WP_068651376.1, WP_068591977.1, WP_068649908.1, WP_068590801.1, WP_084402810.1, WP_068652824.1, WP_068534625.1, WP_068647314.1, WP_068649586.1, WP_068649974.1